# Corynebacterium ulcerans 0211

Carbohydrate-active enzymes of this genome, by CAZy family (locus or protein name [GenBank protein]).
Taxonomy ID: 65058
Lineage: cellular organisms; Bacteria; Bacillati; Actinomycetota; Actinomycetes; Mycobacteriales; Corynebacteriaceae; Corynebacterium
Glycoside Hydrolases (GH) in 20 proteins; GlycosylTransferases (GT) in 27 proteins; Carbohydrate Esterases (CE) in 6 proteins; Carbohydrate-Binding Modules (CBM) in 4 proteins

GH3
  CULC0211_21230 [BBJ72989.1]
GH13
  CULC0211_00860 [BBJ70952.1]
  CULC0211_00600 [BBJ70926.1]
  CULC0211_10060 (GlgE) [BBJ71872.1]
GH15
  CULC0211_22200 [BBJ73086.1]
GH18
  endo-β-N-acetylglucosaminidase (CU43; Cpp; CULC0211_20780) [BBJ72944.1]
GH25
  CULC0211_00870 [BBJ70953.1]
GH32
  CULC0211_09330 [BBJ71799.1]
GH33
  CULC0211_04750 (NanH) [BBJ71341.1]
GH76
  CULC0211_20480 [BBJ72914.1]
GH77
  CULC0211_17280 [BBJ72594.1]
GH183
  CULC0211_02810 [BBJ71147.1]
GHnc
  CULC0211_07390 (Rpf1) [BBJ71605.1]
  CULC0211_08570 [BBJ71723.1]
  CULC0211_08240 (Rpf2) [BBJ71690.1]
  CULC0211_07590 [BBJ71625.1]
  CULC0211_05410 [BBJ71407.1]
GT2
  CULC0211_21500 [BBJ73016.1]
  CULC0211_01480 [BBJ71014.1]
  CULC0211_06570 [BBJ71523.1]
  CULC0211_11820 [BBJ72048.1]
GT4
  CULC0211_16280 (PimB) [BBJ72494.1]
  CULC0211_03850 (MgtA) (fragment) [BBJ71251.1]
  CULC0211_13900 [BBJ72256.1]
  CULC0211_21290 [BBJ72995.1]
  CULC0211_03430 (MshA) [BBJ71209.1]
  CULC0211_09350 [BBJ71801.1]
GT20
  CULC0211_19350 [BBJ72801.1]
GT28
  CULC0211_16050 (MurG) [BBJ72471.1]
GT35
  CULC0211_15580 [BBJ72424.1]
GT39
  CULC0211_08180 (PmT) [BBJ71684.1]
GT51
  CULC0211_22260 [BBJ73092.1]
  CULC0211_02870 [BBJ71153.1]
GT53
  CULC0211_01390 [BBJ71005.1]
GT81
  CULC0211_09290 [BBJ71795.1]
GT85
  CULC0211_01400 (AftA) [BBJ71006.1]
GT87
  CULC0211_20040 [BBJ72870.1]
  CULC0211_21450 [BBJ73011.1]
  CULC0211_21900 [BBJ73056.1]
GT89
  CULC0211_21470 (AftB) [BBJ73013.1]
GT119
  CULC0211_16060 [BBJ72472.1]
  CULC0211_00430 [BBJ70909.1]
GTnc
  CULC0211_14000 [BBJ72266.1]
  CULC0211_02490 [BBJ71115.1]
CE1
  CULC0211_21440 (Csp1) [BBJ73010.1]
  CULC0211_21460 [BBJ73012.1]
CE4
  CULC0211_18350 [BBJ72701.1]
CE9
  CULC0211_22510 [BBJ73117.1]
CE14
  CULC0211_09160 (MshB) [BBJ71782.1]
  CULC0211_08680 (McA) [BBJ71734.1]
CBM42
  CULC0211_02600 [BBJ71126.1]
CBM48+GH13
  CULC0211_15780 [BBJ72444.1]
  CULC0211_08480 [BBJ71714.1]
  CULC0211_10050 (GlgB) [BBJ71871.1]